Organism: Erysiphe necator. Proteins placed by automatic annotation (unreviewed entries).

Member: molybdopterin synthase sulfurtransferase (EC 2.8.1.11); molybdopterin-synthase adenylyltransferase (EC 2.7.7.80). Genes: uba4 (EV44_g5153, A0A0B1P610)
  [molybdopterin-synthase sulfur-carrier protein]-C-terminal Gly-Gly-AMP + S-sulfanyl-L-cysteinyl-[cysteine desulfurase] + AH2 = [molybdopterin-synthase sulfur-carrier protein]-C-terminal-Gly-aminoethanethioate + L-cysteinyl-[cysteine desulfurase] + A + AMP + 2 H(+) [RHEA:48612]
  [molybdopterin-synthase sulfur-carrier protein]-C-terminal Gly-Gly + ATP + H(+) = [molybdopterin-synthase sulfur-carrier protein]-C-terminal Gly-Gly-AMP + diphosphate [RHEA:43616]
Member: tRNA carboxymethyluridine synthase (EC 2.3.1.311). Genes: EV44_g2066 (A0A0B1P9X6)
  uridine(34) in tRNA + acetyl-CoA + S-adenosyl-L-methionine + H2O = 5-(carboxymethyl)uridine(34) in tRNA + 5'-deoxyadenosine + L-methionine + CoA + 2 H(+) [RHEA:61020]
Other members. Genes: EV44_g1587 (A0A0B1P4X2), NCS6 (EV44_g2721, A0A0B1PA65), EV44_g2217 (A0A0B1PB74), EV44_g2561 (A0A0B1PC37), EV44_g2929 (A0A0B1PG51)

Pathway: 5-methoxycarbonylmethyl-2-thiouridine-tRNA biosynthesis (trna modification) in Erysiphe necator.
